# Basal transcription factors - Nitrosopumilus piranensis
KEGG pathway nid03022
Organism: Nitrosopumilus piranensis (Prokaryotes > Archaea > Nitrososphaerota > Nitrosopumilus)
Genes are placed on KEGG's reference pathway by orthology. The organism may not use every step.
Only part of this genome's gene assignments is listed here.
Class: Genetic Information Processing > Transcription

Genes:
- tbp (NPIRD3C_1657): transcription initiation factor TFIID TATA-box-binding protein [K03120]
- tbp (NPIRD3C_2166): transcription initiation factor TFIID TATA-box-binding protein [K03120]
- tfb (NPIRD3C_1561): Transcription initiation factor IIB [K03124]
- tfe (NPIRD3C_0447): transcription initiation factor TFIIE subunit alpha [K03136]
